Lipoprotein biosynthesis (N-acyl transfer) in Rhizobium lentis

Class: Protein modification. Proteins placed by automatic annotation (unreviewed entries).

Member: apolipoprotein N-acyltransferase (EC 2.3.1.269). Genes: lnt (GGI59_001282, A0A7W8XDA4)
  N-terminal S-1,2-diacyl-sn-glyceryl-L-cysteinyl-[lipoprotein] + a glycerophospholipid = N-acyl-S-1,2-diacyl-sn-glyceryl-L-cysteinyl-[lipoprotein] + a 2-acyl-sn-glycero-3-phospholipid + H(+) [RHEA:48228]
